A KEGG organism pathway
Organism: Peribacillus sedimenti (Prokaryotes > Bacteria > Bacilli > Peribacillus)
Derived from the reference map by orthology, which does not show that the pathway is active here.
Only part of this genome's gene assignments is listed here.

## Reactions
- Oxaloacetate + Propanoyl-CoA <=> 2-Methylcitrate. 2-Methylcitrate + CoA <=> Propanoyl-CoA + Oxaloacetate + H2O (R00931, EC 2.3.3.5). Catalysed by 2-methylcitrate synthase: citZ (V1500_20335).
- (Z)-But-2-ene-1,2,3-tricarboxylate <=> (2S,3R)-3-Hydroxybutane-1,2,3-tricarboxylate. (2S,3R)-3-Hydroxybutane-1,2,3-tricarboxylate <=> (Z)-But-2-ene-1,2,3-tricarboxylate + H2O (R04425, EC 4.2.1.99). Catalysed by aconitate hydratase A / 2-methylisocitrate dehydratase: acnA (V1500_06310), acnA (V1500_11400).
- (2S,3R)-3-Hydroxybutane-1,2,3-tricarboxylate <=> Succinate. (2S,3R)-3-Hydroxybutane-1,2,3-tricarboxylate <=> Pyruvate + Succinate (R00409, EC 4.1.3.30). Catalysed by isocitrate/methylisocitrate lyase: aceA (V1500_20350).
- Propanoyl phosphate <=> Propanoyl-CoA. Propanoyl-CoA + Orthophosphate <=> Propanoyl phosphate + CoA (R00921, EC 2.3.1.8). Catalysed by phosphate acetyltransferase: pta (V1500_24035).
- Propenoyl-CoA => Propanoyl-CoA. Propanoyl-CoA + NADP+ <=> Propenoyl-CoA + NADPH + H+ (R00919, EC 1.3.1.-). Catalysed by acrylyl-CoA reductase (NADPH): V1500_08105.
- beta-Alanine <=> 3-Oxopropanoate. beta-Alanine + 2-Oxoglutarate <=> 3-Oxopropanoate + L-Glutamate (R00908, EC 2.6.1.19). Catalysed by 4-aminobutyrate aminotransferase / (S)-3-amino-2-methylpropionate transaminase / 5-aminovalerate transaminase: gabT (V1500_15780), gabT (V1500_17475).
- Acetyl-CoA => Malonyl-CoA. ATP + Acetyl-CoA + HCO3- <=> ADP + Orthophosphate + Malonyl-CoA (R00742, EC 6.4.1.2). Catalysed by acetyl-CoA carboxylase carboxyl transferase subunit beta: accD (V1500_20375); acetyl-CoA carboxylase biotin carboxyl carrier protein: accB (V1500_18745).
- Succinate <=> Succinyl-CoA. ATP + Succinate + CoA <=> ADP + Orthophosphate + Succinyl-CoA (R00405, EC 6.2.1.5). Catalysed by succinyl-CoA synthetase alpha subunit: sucD (V1500_09990); succinyl-CoA synthetase beta subunit: sucC (V1500_09985).
- (S)-Lactaldehyde <=> Methylglyoxal. (S)-Lactaldehyde + NADP+ <=> Methylglyoxal + NADPH + H+ (R02260, EC 1.1.1.283). Catalysed by methylglyoxal/glyoxal reductase: V1500_04825, V1500_12355.

The pathway described above: Propanoate metabolism - Peribacillus sedimenti
KEGG pathway pesi00640
Class: Metabolism > Carbohydrate metabolism
